Biotin biosynthesis in Rummeliibacillus stabekisii

Class: Cofactor biosynthesis. Proteins placed by automatic annotation (unreviewed entries).

Sub-pathway: 7,8-diaminononanoate from 8-amino-7-oxononanoate (SAM route)
Step 1 of 1: adenosylmethionine--8-amino-7-oxononanoate transaminase (EC 2.6.1.62). Genes: bioA (ATY39_11430, A0A143HE11)
  (8S)-8-amino-7-oxononanoate + S-adenosyl-L-methionine = S-adenosyl-4-methylsulfanyl-2-oxobutanoate + (7R,8S)-7,8-diammoniononanoate [RHEA:16861]

Sub-pathway: biotin from 7,8-diaminononanoate
Step 1 of 2: dethiobiotin synthase (EC 6.3.3.3). Genes: bioD (ATY39_11425, A0A143HE05)
  (7R,8S)-7,8-diammoniononanoate + CO2 + ATP = (4R,5S)-dethiobiotin + ADP + phosphate + 3 H(+) [RHEA:15805]
  (7R,8S)-8-amino-7-(carboxyamino)nonanoate + ATP = (4R,5S)-dethiobiotin + ADP + phosphate + H(+) [RHEA:63684]
Step 2 of 2: biotin synthase (EC 2.8.1.6). Genes: bioB (ATY39_11415, A0A143HES4)
  (4R,5S)-dethiobiotin + (sulfur carrier)-SH + 2 reduced [2Fe-2S]-[ferredoxin] + 2 S-adenosyl-L-methionine = (sulfur carrier)-H + biotin + 2 5'-deoxyadenosine + 2 L-methionine + 2 oxidized [2Fe-2S]-[ferredoxin] [RHEA:22060]
